Organism: Tenacibaculum piscium. Proteins placed by automatic annotation (unreviewed entries).

Sub-pathway: 2-hydroxy-3-oxobutyl phosphate from D-ribulose 5-phosphate
Step 1 of 1: 3,4-dihydroxy-2-butanone-4-phosphate synthase (EC 4.1.99.12). Genes: ribBA (TNO020_20153, A0A2H1YG43)
  D-ribulose 5-phosphate = (2S)-2-hydroxy-3-oxobutyl phosphate + formate + H(+) [RHEA:18457]

Sub-pathway: 5-amino-6-(D-ribitylamino)uracil from GTP
Step 2 of 4: diaminohydroxyphosphoribosylaminopyrimidine deaminase (EC 3.5.4.26); 5-amino-6-(5-phosphoribosylamino)uracil reductase (EC 1.1.1.193). Genes: ribD (TNO020_50062, A0A2H1YJU0)
  2,5-diamino-6-hydroxy-4-(5-phosphoribosylamino)-pyrimidine + H2O + H(+) = 5-amino-6-(5-phospho-D-ribosylamino)uracil + NH4(+) [RHEA:21868]
  5-amino-6-(5-phospho-D-ribitylamino)uracil + NADP(+) = 5-amino-6-(5-phospho-D-ribosylamino)uracil + NADPH + H(+) [RHEA:17845]

Sub-pathway: riboflavin from 2-hydroxy-3-oxobutyl phosphate and 5-amino-6-(D-ribitylamino)uracil
Step 1 of 2: 6,7-dimethyl-8-ribityllumazine synthase (EC 2.5.1.78). Genes: ribH (TNO020_20065, A0A2H1YFW8)
  (2S)-2-hydroxy-3-oxobutyl phosphate + 5-amino-6-(D-ribitylamino)uracil = 6,7-dimethyl-8-(1-D-ribityl)lumazine + phosphate + 2 H2O + H(+) [RHEA:26152]

Pathway: riboflavin biosynthesis (cofactor biosynthesis) in Tenacibaculum piscium.
